Arginine and proline metabolism in Colwellia piezophila ATCC BAA 637
Subsystem of EMBL GEMs Colwellia piezophila ATCC BAA 637, a genome-scale metabolic model of Colwellia piezophila ATCC BAA 637. It holds 32 reactions and 34 genes.
The model file names no subsystems; reactions are grouped by the subsystem or pathway that their identifiers have in BiGG, VMH, KEGG or MetaCyc, so a group may be only a fragment of its pathway.

- 4-Aminobutanoate + 2-Oxoglutarate → L-Glutamate + Succinic semialdehyde in the cytosol. 4-aminobutyrate transaminase (EC 2.6.1.19), encoded by WP_019026922.1.
- Acetyl-CoA + L-Glutamate → N-Acetyl-L-glutamate + CoA + H+ in the cytosol. N-acetylglutamate synthase (EC 2.3.1.1), encoded by WP_019029568.1.
- N-Acetyl-L-glutamate + ATP → N-Acetyl-L-glutamyl 5-phosphate + ADP in the cytosol. Acetylglutamate kinase (EC 2.7.2.8), encoded by WP_019029564.1.
- N-Acetyl-L-glutamate 5-semialdehyde + NADP+ + Phosphate ⇌ N-Acetyl-L-glutamyl 5-phosphate + H+ + NADPH in the cytosol. N-acetyl-g-glutamyl-phosphate reductase (EC 1.2.1.38), encoded by WP_019029563.1.
- N2-Acetyl-L-ornithine + 2-Oxoglutarate ⇌ N-Acetyl-L-glutamate 5-semialdehyde + L-Glutamate in the cytosol. Acetylornithine transaminase (EC 2.6.1.11), encoded by WP_019026693.1.
- N-Acetyl-L-glutamate 5-semialdehyde + H2O → Acetate + L-Glutamate 5-semialdehyde in the cytosol. N-acetylornithine deacetylase, encoded by WP_019029562.1.
- L-Glutamate 5-semialdehyde → 1-Pyrroline-5-carboxylate + H+ + H2O in the cytosol. L-glutamate 5-semialdehyde dehydratase (spontaneous), spontaneous (no gene).
- 1-Pyrroline-5-carboxylate + 2 H2O + NAD+ → L-Glutamate + H+ + NADH in the cytosol. 1-pyrroline-5-carboxylate dehydrogenase (EC 1.5.1.12), encoded by WP_019026964.1 or WP_019027154.1.
- ATP + L-Glutamate → ADP + L-Glutamate 5-phosphate in the cytosol. Glutamate 5-kinase (EC 2.7.2.11), encoded by WP_019029757.1.
- L-Glutamate 5-phosphate + H+ + NADPH → L-Glutamate 5-semialdehyde + NADP+ + Phosphate in the cytosol. Glutamate-5-semialdehyde dehydrogenase (EC 1.2.1.41), encoded by WP_019029756.1.
- 1-Pyrroline-5-carboxylate + 2 H+ + NADPH → NADP+ + L-Proline in the cytosol. Pyrroline-5-carboxylate reductase (EC 1.5.1.2), encoded by WP_019025823.1.
- FAD + L-Proline → 1-Pyrroline-5-carboxylate + FADH2 + H+ in the cytosol. Proline dehydrogenase (EC 1.5.99.8), encoded by WP_019026964.1 or WP_019027154.1.
- H2O + NAD+ + Succinic semialdehyde → 2 H+ + NADH + Succinate in the cytosol. Succinate-semialdehyde dehydrogenase (NAD) (EC 1.2.1.24), encoded by WP_019026921.1 or WP_019027542.1.
- H2O + NADP+ + Succinic semialdehyde → 2 H+ + NADPH + Succinate in the cytosol. Succinate-semialdehyde dehydrogenase (NADP) (EC 1.2.1.79), encoded by WP_019026921.1 or WP_019026964.1 or WP_019027433.1.
- N2-Acetyl-L-ornithine + H2O → Acetate + Ornithine in the cytosol. Acetylornithine deacetylase (EC 3.5.1.16), encoded by WP_019029562.1.
- Carbamoyl phosphate + Ornithine ⇌ L-Citrulline + H+ + Phosphate in the cytosol. Ornithine carbamoyltransferase (EC 2.1.3.3), encoded by WP_019029565.1.
- L-Aspartate + ATP + L-Citrulline → AMP + N(omega)-(L-Arginino)succinate + H+ + Diphosphate in the cytosol. Argininosuccinate synthase (EC 6.3.4.5), encoded by WP_019029566.1 or WP_019029567.1.
- N(omega)-(L-Arginino)succinate ⇌ L-Arginine + Fumarate in the cytosol. Argininosuccinate lyase (EC 4.3.2.1), encoded by WP_019029567.1.
- L-Arginine + H+ → Agmatine + CO2 in the cytosol. Arginine decarboxylase (EC 4.1.1.19), no gene assigned.
- Agmatine + H2O → Putrescine + Urea in the cytosol. Agmatinase (EC 3.5.3.11), encoded by WP_019029395.1.
- 2-Oxoglutarate + Putrescine → 4-Aminobutanal + L-Glutamate in the cytosol. Putrescine Transaminase (EC 2.6.1.82), no gene assigned.
- S-Adenosylmethioninamine + Putrescine → 5-Methylthioadenosine + H+ + Spermidine in the cytosol. Spermidine synthase (EC 2.5.1.16), encoded by WP_019026785.1 or WP_019028435.1 or WP_019029946.1.
- 5-Methylthioadenosine + H2O → 5-Methylthio-D-ribose + Adenine in the cytosol. Methylthioadenosine nucleosidase (EC 3.2.2.9), encoded by WP_019030200.1.
- L-Arginine + Succinyl-CoA → CoA + H+ + N2-Succinyl-L-arginine in the cytosol. Arginine succinyltransferase (EC 2.3.1.109), encoded by WP_019026695.1.
- 2 H+ + 2 H2O + N2-Succinyl-L-arginine → CO2 + 2 Ammonium + N2-Succinyl-L-ornithine in the cytosol. Succinylarginine dihydrolase (EC 3.5.3.23), encoded by WP_019026693.1.
- 2-Oxoglutarate + N2-Succinyl-L-ornithine → L-Glutamate + N2-Succinyl-L-glutamate 5-semialdehyde in the cytosol. Succinylornithine transaminase (EC 2.6.1.81), encoded by WP_019026693.1.
- H2O + NAD+ + N2-Succinyl-L-glutamate 5-semialdehyde → 2 H+ + NADH + N2-Succinyl-L-glutamate in the cytosol. Succinylglutamic semialdehyde dehydrogenase (EC 1.2.1.71), encoded by WP_019026696.1.
- H2O + N2-Succinyl-L-glutamate → L-Glutamate + Succinate in the cytosol. Succinylglutamate desuccinylase (EC 3.5.1.96), encoded by WP_019026697.1.
- Ornithine → Ammonium + L-Proline in the cytosol. Ornithine cyclodeaminase (EC 4.3.1.12), encoded by WP_019028629.1.
- S-Adenosyl-L-methionine + H+ → S-Adenosylmethioninamine + CO2 in the cytosol. Adenosylmethionine decarboxylase (EC 4.1.1.50), encoded by WP_019026700.1.
- H2O + L-Prolinylglycine → Glycine + L-Proline in the cytosol. Aminopeptidase (pro-gly), encoded by WP_019026595.1 or WP_019028691.1 or WP_019029067.1 or WP_019029304.1.
- 2 ATP + L-Glutamine + H2O + Bicarbonate → 2 ADP + Carbamoyl phosphate + L-Glutamate + 2 H+ + Phosphate in the cytosol. Carbamoyl-phosphate synthase (glutamine-hydrolysing) (EC 6.3.5.5), encoded by WP_019025994.1 or WP_019025995.1 or WP_026301350.1 or (WP_019025994.1 and WP_019025995.1).